Pathway: Biosynthesis of unsaturated fatty acids - Zea mays (maize)
KEGG pathway zma01040
Organism: Zea mays (maize) (Eukaryotes > Plants > Monocots > Grass family)
Genes are placed on KEGG's reference pathway by orthology. The organism may not use every step.
Class: Metabolism > Lipid metabolism

[beta-Oxidation, peroxisome, VLCFA (module M00861, partly present)]
1. (6Z,9Z,12Z,15Z,18Z,21Z)-Tetracosahexaenoyl-CoA => (2E,6Z,9Z,12Z,15Z,18Z,21Z)-Tetracosaheptaenoyl-CoA. (6Z,9Z,12Z,15Z,18Z,21Z)-Tetracosahexaenoyl-CoA + Oxygen <=> (2E,6Z,9Z,12Z,15Z,18Z,21Z)-Tetracosaheptaenoyl-CoA + Hydrogen peroxide (R07934, EC 1.3.3.6). Catalysed by acyl-CoA oxidase: 100282107, 100283936, 100382424.
2. (2E,6Z,9Z,12Z,15Z,18Z,21Z)-Tetracosaheptaenoyl-CoA => (3R,6Z,9Z,12Z,15Z,18Z,21Z)-3-Hydroxytetracosahexaenoyl-CoA. Reaction R07935. No gene is listed for this step.
3. (3R,6Z,9Z,12Z,15Z,18Z,21Z)-3-Hydroxytetracosahexaenoyl-CoA => (6Z,9Z,12Z,15Z,18Z,21Z)-3-Oxotetracosahexaenoyl-CoA. Reaction R07936. No gene is listed for this step.
4. (6Z,9Z,12Z,15Z,18Z,21Z)-3-Oxotetracosahexaenoyl-CoA => (4Z,7Z,10Z,13Z,16Z,19Z)-Docosahexaenoyl-CoA. (4Z,7Z,10Z,13Z,16Z,19Z)-Docosahexaenoyl-CoA + Acetyl-CoA <=> CoA + (6Z,9Z,12Z,15Z,18Z,21Z)-3-Oxotetracosahexaenoyl-CoA (R07937, EC 2.3.1.16). Catalysed by acetyl-CoA acyltransferase 1: 100192501, 100274263.
5. New starting compound: (6Z,9Z,12Z,15Z,18Z)-Tetracosapentaenoyl-CoA => (2E,6Z,9Z,12Z,15Z,18Z)-Tetracosahexaenoyl-CoA. (6Z,9Z,12Z,15Z,18Z)-Tetracosapentaenoyl-CoA + Oxygen <=> (2E,6Z,9Z,12Z,15Z,18Z)-Tetracosahexaenoyl-CoA + Hydrogen peroxide (R07950, EC 1.3.3.6). Catalysed by acyl-CoA oxidase: 100282107, 100283936, 100382424.
6. (2E,6Z,9Z,12Z,15Z,18Z)-Tetracosahexaenoyl-CoA => (3R,6Z,9Z,12Z,15Z,18Z)-3-Hydroxytetracosapentaenoyl-CoA. Reaction R07951. No gene is listed for this step.
7. (3R,6Z,9Z,12Z,15Z,18Z)-3-Hydroxytetracosapentaenoyl-CoA => (6Z,9Z,12Z,15Z,18Z)-3-Oxotetracosapentaenoyl-CoA. Reaction R07952. No gene is listed for this step.
8. (6Z,9Z,12Z,15Z,18Z)-3-Oxotetracosapentaenoyl-CoA => (4Z,7Z,10Z,13Z,16Z)-Docosapentaenoyl-CoA. (4Z,7Z,10Z,13Z,16Z)-Docosapentaenoyl-CoA + Acetyl-CoA <=> CoA + (6Z,9Z,12Z,15Z,18Z)-3-Oxotetracosapentaenoyl-CoA (R07953, EC 2.3.1.16). Catalysed by acetyl-CoA acyltransferase 1: 100192501, 100274263.

[Further reactions]
  (4Z,7Z,10Z,13Z,16Z,19Z)-Docosahexaenoyl-CoA => (4Z,7Z,10Z,13Z,16Z,19Z)-Docosahexaenoic acid. (4Z,7Z,10Z,13Z,16Z,19Z)-Docosahexaenoyl-CoA + H2O <=> CoA + (4Z,7Z,10Z,13Z,16Z,19Z)-Docosahexaenoic acid (R08180, EC 3.1.2.2). Catalysed by acyl-coenzyme A thioesterase 1/2/4: 100273486.
  Palmitoyl-CoA => Hexadecanoic acid. Palmitoyl-CoA + H2O <=> CoA + Hexadecanoic acid (R01274, EC 3.1.2.2). Catalysed by acyl-coenzyme A thioesterase 1/2/4: 100273486.
  Octadecanoyl-[acyl-carrier protein] => Oleoyl-[acyl-carrier protein]. Octadecanoyl-[acyl-carrier protein] + 2 Reduced ferredoxin + Oxygen + 2 H+ <=> Oleoyl-[acyl-carrier protein] + 2 Oxidized ferredoxin + 2 H2O (R03370, EC 1.14.19.2). Catalysed by acyl-[acyl-carrier protein] desaturase: 100191672, 100192652, 100194244, 100272745, 100273826, 100283843, 100284715, 100284776, 100284973, 100382139, 103638337.
  3-Oxostearoyl-CoA + NADPH + H+ => NADP+ + 3-Hydroxyoctadecanoyl-CoA. 3-Oxostearoyl-CoA + NADPH + H+ <=> 3-Hydroxyoctadecanoyl-CoA + NADP+ (R07759, EC 1.1.1.330). Catalysed by 17beta-estradiol 17-dehydrogenase / very-long-chain 3-oxoacyl-CoA reductase: 103634953, 103638302, 103653730, 542359.
  3-Hydroxyoctadecanoyl-CoA => (2E)-Octadecenoyl-CoA. 3-Hydroxyoctadecanoyl-CoA <=> (2E)-Octadecenoyl-CoA + H2O (R07760, EC 4.2.1.134). Catalysed by very-long-chain (3R)-3-hydroxyacyl-CoA dehydratase: 100274548, 100284318, 100383128.
  NADPH + H+ + (2E)-Octadecenoyl-CoA => Stearoyl-CoA. (2E)-Octadecenoyl-CoA + NADPH + H+ <=> Stearoyl-CoA + NADP+ (R07761, EC 1.3.1.93). Catalysed by very-long-chain enoyl-CoA reductase: 100191179.
  Oleoyl-CoA => (9Z)-Octadecenoic acid. Oleoyl-CoA + H2O <=> CoA + (9Z)-Octadecenoic acid (R08176, EC 3.1.2.2). Catalysed by acyl-coenzyme A thioesterase 1/2/4: 100273486.
  Links Oleoyl-CoA and Linoleoyl-CoA. Oleoyl-CoA + 2 Ferrocytochrome b5 + Oxygen + 2 H+ <=> Linoleoyl-CoA + 2 Ferricytochrome b5 + 2 H2O (R11043, EC 1.14.19.6). Catalysed by omega-6 fatty acid desaturase / acyl-lipid omega-6 desaturase (Delta-12 desaturase): 100191328, 100273207, 100282744, 100381639, 103631986, 103640919, 118475586.
  gamma-Linolenoyl-CoA => (6Z,9Z,12Z)-Octadecatrienoic acid. gamma-Linolenoyl-CoA + H2O <=> CoA + (6Z,9Z,12Z)-Octadecatrienoic acid (R08181, EC 3.1.2.2). Catalysed by acyl-coenzyme A thioesterase 1/2/4: 100273486.
  Linoleoyl-CoA => Linoleate. Linoleoyl-CoA + H2O <=> CoA + Linoleate (R08177, EC 3.1.2.2). Catalysed by acyl-coenzyme A thioesterase 1/2/4: 100273486.
  (9Z,12Z,15Z)-Octadecatrienoyl-CoA => (9Z,12Z,15Z)-Octadecatrienoic acid. (9Z,12Z,15Z)-Octadecatrienoyl-CoA + H2O <=> CoA + (9Z,12Z,15Z)-Octadecatrienoic acid (R08178, EC 3.1.2.2). Catalysed by acyl-coenzyme A thioesterase 1/2/4: 100273486.
  Stearoyl-CoA => Octadecanoic acid. Stearoyl-CoA + H2O <=> CoA + Octadecanoic acid (R08174, EC 3.1.2.2). Catalysed by acyl-coenzyme A thioesterase 1/2/4: 100273486.
  Eicosanoyl-CoA => Icosanoic acid. Eicosanoyl-CoA + H2O <=> CoA + Icosanoic acid (R08175, EC 3.1.2.2). Catalysed by acyl-coenzyme A thioesterase 1/2/4: 100273486.
  (5Z,8Z,11Z,14Z,17Z)-Icosapentaenoyl-CoA => (5Z,8Z,11Z,14Z,17Z)-Icosapentaenoic acid. (5Z,8Z,11Z,14Z,17Z)-Icosapentaenoyl-CoA + H2O <=> CoA + (5Z,8Z,11Z,14Z,17Z)-Icosapentaenoic acid (R08179, EC 3.1.2.2). Catalysed by acyl-coenzyme A thioesterase 1/2/4: 100273486.
  8,11,14-Eicosatrienoyl-CoA => Dihomo-gamma-linolenate. 8,11,14-Eicosatrienoyl-CoA + H2O <=> CoA + Dihomo-gamma-linolenate (R08182, EC 3.1.2.2). Catalysed by acyl-coenzyme A thioesterase 1/2/4: 100273486.
  Arachidonyl-CoA => Arachidonate. Arachidonyl-CoA + H2O <=> CoA + Arachidonate (R08183, EC 3.1.2.2). Catalysed by acyl-coenzyme A thioesterase 1/2/4: 100273486.

[Other genes on the map]
  100191469: Acyl-coenzyme
  100285661: acyl-coenzyme
  103652794: acyl-coenzyme

[Modules complete in this genome]
  Fatty acid elongation in endoplasmic reticulum (M00415)
